Organism: Perkinsus chesapeaki. Proteins placed by automatic annotation (unreviewed entries).

Other members. Genes: FOL47_004587 (A0A7J6MZR5)

Pathway: IMP biosynthesis via salvage pathway (purine metabolism) in Perkinsus chesapeaki.
